Organism: Berryella intestinalis. Proteins placed by automatic annotation (unreviewed entries).

Sub-pathway: (S)-dihydroorotate from bicarbonate
Step 2 of 3: aspartate carbamoyltransferase (EC 2.1.3.2). Genes: pyrB (JI75_03890, A0A0A8B3J3)
  carbamoyl phosphate + L-aspartate = N-carbamoyl-L-aspartate + phosphate + H(+) [RHEA:20013]
Step 3 of 3: dihydroorotase (EC 3.5.2.3). Genes: pyrC (JI75_03895, A0A0A8B3F8)
  (S)-dihydroorotate + H2O = N-carbamoyl-L-aspartate + H(+) [RHEA:24296]

Sub-pathway: UMP from orotate
Step 1 of 2: orotate phosphoribosyltransferase (EC 2.4.2.10). Genes: pyrE (JI75_02650, A0A0A8B4I7)
  orotidine 5'-phosphate + diphosphate = orotate + 5-phospho-alpha-D-ribose 1-diphosphate [RHEA:10380]
Step 2 of 2: orotidine-5'-phosphate decarboxylase (EC 4.1.1.23). Genes: pyrF (JI75_03910, A0A0A8B528)
  orotidine 5'-phosphate + H(+) = UMP + CO2 [RHEA:11596]

Not placed at a step:
Member. Genes: pyrD (JI75_03905, A0A0A8B9W0)
  (S)-dihydroorotate + A = orotate + AH2 [RHEA:18073]

Pathway: UMP biosynthesis via de novo pathway (pyrimidine metabolism) in Berryella intestinalis.
